Target: Septin9
Organism: Rattus norvegicus (translated from human by orthology)
Identifier: A0A8I5ZNH9

Regulation collected from pathway and interaction resources:
1. Cdk1 (Cyclin-dependent kinase 1) acts on Septin9 [PhosphoSite, iPTMnet; PMID 23990466]
2. Myc (Myc proto-oncogene protein) inhibits Septin9 [SPIKE; PMID 17093053]
3. A0A0G2JSI8 regulates transcription of Septin9 [HTRIdb; PMID 20610535]
4. A6HC66 regulates transcription of Septin9 [PAZAR, ReMap, DoRothEA confidence B; PMID 21447827]
5. Esr1 regulates transcription of Septin9 [ENCODE-proximal, HOCOMOCO, HTRIdb, JASPAR, PAZAR, ReMap, DoRothEA confidence B; PMID 18414489]
6. Foxp3 regulates transcription of Septin9 [HTRIdb; PMID 20554955]
7. Zfp263 regulates transcription of Septin9 [ENCODE-proximal, PAZAR, ReMap, DoRothEA confidence B; PMID 19887448]
8. Binding partners, no direction known: A0A8I6A7I8 [HINT, HPRD, IntAct, SPIKE; PMID 19145258, 33961781, 35271311, 12388755, 16189514]; A6HC66 [BioGRID, HINT, HPRD, InnateDB, SPIKE; PMID 23977378, 16424018, 19934318, 17145710]; Ikbkg [InnateDB, Lit-BM-17; PMID 20098747]; Rab10 [HPRD, SPIKE; PMID 16169070]; Septin11 [HINT, HPRD, IntAct; PMID 19145258, 33961781, 35271311, 15485874]; Septin14 [HINT, Lit-BM-17; PMID 17922164, 33961781]; Septin6 [HINT, HPRD, IntAct, SPIKE; PMID 19145258, 26871637, 33961781, 35271311, 12388755, 25416956, 16189514]; Septin9 [BioGRID, HINT; PMID 38184752]; Sh3kbp1 [ELM, Lit-BM-17; PMID 25472714]